Peptidoglycan recycling in Amnimonas aquatica

Class: Cell wall biogenesis. Proteins placed by automatic annotation (unreviewed entries).

Member: anhydro-N-acetylmuramic acid kinase (EC 2.7.1.170). Genes: anmK (C5O18_00735, A0A2P6AV70)
  1,6-anhydro-N-acetyl-beta-muramate + ATP + H2O = N-acetyl-D-muramate 6-phosphate + ADP + H(+) [RHEA:24952]
Member: UDP-N-acetylmuramate L-alanyl-gamma-D-glutamyl-meso-2,6-diaminoheptanedioate ligase (EC 6.3.2.45). Genes: mpl (C5O18_02045, A0A2P6AUF3)
  UDP-N-acetyl-alpha-D-muramate + L-alanyl-gamma-D-glutamyl-meso-2,6-diaminopimelate + ATP = UDP-N-acetyl-alpha-D-muramoyl-L-alanyl-gamma-D-glutamyl-meso-2,6-diaminopimelate + ADP + phosphate + H(+) [RHEA:29563]
Other members. Genes: nagZ (C5O18_07465, A0A2P6ARG8)
